Organism: Allopusillimonas soli. Proteins placed by automatic annotation (unreviewed entries).

Sub-pathway: phosphatidylglycerol from CDP-diacylglycerol
Step 2 of 2: phosphatidylglycerophosphatase (EC 3.1.3.27). Genes: H0A68_12425 (A0A853FC79)
  a 1,2-diacyl-sn-glycero-3-phospho-(1'-sn-glycero-3'-phosphate) + H2O = a 1,2-diacyl-sn-glycero-3-phospho-(1'-sn-glycerol) + phosphate [RHEA:33751]

Pathway: phosphatidylglycerol biosynthesis (phospholipid metabolism) in Allopusillimonas soli.
